Path2Models BMID000000140718: Steroid biosynthesis
Organism: Acidovorax citrulli (strain AAC00-1)
3 reactions and 2 genes.
The model assigns no subsystems; reactions are grouped by the KEGG pathway of their KEGG reaction, so a group may be only a fragment of its pathway. Arrows are two-way because the pipeline did not curate directions.

reaction | equation | compartment | EC | gene rule | PMID
MNXR59177_i: farnesyl-diphosphate:farnesyl-diphosphate farnesyltransferase | 2 Farnesyl diphosphate ⇌ diphosphate(3-) + presqualene diphosphate | intracellular | 2.5.1.-, 2.5.1.103, 2.5.1.21, 2.5.1.96 | MetaCyc_GI5W_1477_MONOMER or MetaCyc_GI5W_1466_MONOMER | -
MNXR8602_i: presqualene-diphosphate diphosphate-lyase (reducing, squalene-forming) | H(+) + presqualene diphosphate + NADPH ⇌ diphosphate(3-) + squalene + NADP(+) | intracellular | 1.3.1.-, 1.3.1.96, 2.5.1.21 | MetaCyc_GI5W_1477_MONOMER or MetaCyc_GI5W_1466_MONOMER | -
MNXR4898_i: squalene,NADPH:oxygen oxidoreductase (2,3-epoxidizing) | H(+) + squalene + dioxygen + NADPH ⇌ (S)-2,3-epoxysqualene + H2O + NADP(+) | intracellular | 1.14.13.132, 1.14.99.7 | - | -